MapMan bin: Coenzyme metabolism > molybdenum cofactor biosynthesis > molybdenum ion insertion > bifunctional molybdopterin adenylyltransferase and molybdenumtransferase (CNX1)
Species: Glycine max
Database: MapMan bin assignment (MapMan store resource 533)
Identifier: 7.1.3.1
Parent bin: Coenzyme metabolism > molybdenum cofactor biosynthesis > molybdenum ion insertion

Genes assigned to this bin (1):
- LOC100783265 (molybdopterin biosynthesis protein CNX1-like)
